A KEGG organism pathway
Organism: Spiribacter salinus (Prokaryotes > Bacteria > other Gammaproteobacteria > Spiribacter)
Projected from a reference pathway through KEGG orthologs, so not all of it need apply to this organism.

Reactions:
* L-Selenocysteine => L-Alanine + Hydrogen selenide. L-Selenocysteine + Reduced acceptor <=> Hydrogen selenide + L-Alanine + Acceptor (R03599, EC 4.4.1.16). Catalysed by cysteine desulfurase / selenocysteine lyase: SPISAL_03635.
* Hydrogen selenide => Selenophosphoric acid. ATP + Hydrogen selenide + H2O <=> AMP + Selenophosphoric acid + Orthophosphate (R03595, EC 2.7.9.3). Catalysed by selenide, water dikinase: SPISAL_01310.
* Selenate => Adenylyl selenate. ATP + Selenate <=> Diphosphate + Adenylyl selenate (R04929, EC 2.7.7.4). Catalysed by sulfate adenylyltransferase: SPISAL_07325.
* L-Selenocystathionine => Selenohomocysteine. L-Selenocystathionine + H2O <=> Selenohomocysteine + Ammonia + Pyruvate (R04941, EC 4.4.1.13). Catalysed by cysteine-S-conjugate beta-lyase: SPISAL_08320.
* L-Selenomethionine => Selenomethionyl-tRNA(Met). ATP + L-Selenomethionine + tRNA(Met) <=> AMP + Diphosphate + Selenomethionyl-tRNA(Met) (R04773, EC 6.1.1.10). Catalysed by methionyl-tRNA synthetase: SPISAL_02500.
* Selenite => Hydrogen selenide. Hydrogen selenide + 3 NADP+ + 3 H2O <=> Selenite + 3 NADPH + 5 H+ (R03596, EC 1.8.1.9). Catalysed by thioredoxin reductase (NADPH): SPISAL_01020.
* Methylselenic acid => Methaneselenol. 2 NADPH + 2 H+ + Methylselenic acid <=> 2 NADP+ + 2 H2O + Methaneselenol (R09372, EC 1.8.1.9). Catalysed by thioredoxin reductase (NADPH): SPISAL_01020.

This pathway is Selenocompound metabolism - Spiribacter salinus.
KEGG pathway ssal00450
Class: Metabolism > Metabolism of other amino acids
